L-arginine biosynthesis in Rehaibacterium terrae

Class: Amino-acid biosynthesis. Proteins placed by automatic annotation (unreviewed entries).

Sub-pathway: N(2)-acetyl-L-ornithine from L-glutamate
Step 2 of 4: acetylglutamate kinase (EC 2.7.2.8). Genes: HNQ58_002214 (A0A7W7Y1D2)
  N-acetyl-L-glutamate + ATP = N-acetyl-L-glutamyl 5-phosphate + ADP [RHEA:14629]
Step 3 of 4: N-acetyl-gamma-glutamyl-phosphate reductase (EC 1.2.1.38). Genes: argC (HNQ58_002216, A0A7W7Y1U9)
  N-acetyl-L-glutamate 5-semialdehyde + phosphate + NADP(+) = N-acetyl-L-glutamyl 5-phosphate + NADPH + H(+) [RHEA:21588]
Step 4 of 4: acetylornithine transaminase (EC 2.6.1.11). Genes: argD (HNQ58_002554, A0A7W7Y1Z2)
  N(2)-acetyl-L-ornithine + 2-oxoglutarate = N-acetyl-L-glutamate 5-semialdehyde + L-glutamate [RHEA:18049]

Sub-pathway: carbamoyl phosphate from bicarbonate
Step 1 of 1: carbamoyl-phosphate synthase (glutamine-hydrolyzing) (EC 6.3.5.5). Genes: carA (HNQ58_000888, A0A7W7XYY0)
  hydrogencarbonate + L-glutamine + 2 ATP + H2O = carbamoyl phosphate + L-glutamate + 2 ADP + phosphate + 2 H(+) [RHEA:18633]
  L-glutamine + H2O = L-glutamate + NH4(+) [RHEA:15889]
Step 1 of 1: carbamoyl-phosphate synthase (glutamine-hydrolyzing) (EC 6.3.5.5); carbamoyl-phosphate synthase (ammonia) (EC 6.3.4.16). Genes: carB (HNQ58_000886, A0A7W7XYW3)
  hydrogencarbonate + L-glutamine + 2 ATP + H2O = carbamoyl phosphate + L-glutamate + 2 ADP + phosphate + 2 H(+) [RHEA:18633]
  hydrogencarbonate + NH4(+) + 2 ATP = carbamoyl phosphate + 2 ADP + phosphate + 2 H(+) [RHEA:18029]

Sub-pathway: L-arginine from L-ornithine and carbamoyl phosphate
Step 2 of 3: argininosuccinate synthase (EC 6.3.4.5). Genes: argG (HNQ58_002212, A0A7W7Y1C4)
  L-citrulline + L-aspartate + ATP = 2-(N(omega)-L-arginino)succinate + AMP + diphosphate + H(+) [RHEA:10932]
Step 3 of 3: argininosuccinate lyase (EC 4.3.2.1). Genes: argH (HNQ58_002217, A0A7W7Y1B7)
  2-(N(omega)-L-arginino)succinate = fumarate + L-arginine [RHEA:24020]

Not placed at a step:
Member: N-acetylornithine carbamoyltransferase (EC 2.1.3.9). Genes: argF' (HNQ58_002211, A0A7W7Y1C3)
  N(2)-acetyl-L-ornithine + carbamoyl phosphate = N(2)-acetyl-L-citrulline + phosphate + H(+) [RHEA:18609]
Member. Genes: argE' (HNQ58_002213, A0A7W7Y1J0)
  N(2)-acetyl-L-citrulline + H2O = L-citrulline + acetate [RHEA:61092]
